# Protein biosynthesis > ribosome biogenesis > large ribosomal subunit (LSU) > LSU processome > pre-60S ribosomal subunit nuclear assembly > regulatory GTPase (NUG2)

Organism: Dioscorea dumetorum
Source: MapMan bin assignment (PLAZA 5.0)

Genes assigned to this bin (2):
- DDU002G0394
- DDU316G0018

Identifier: 17.1.2.2.1.15
Parent bin: Protein biosynthesis > ribosome biogenesis > large ribosomal subunit (LSU) > LSU processome > pre-60S ribosomal subunit nuclear assembly
